A KEGG organism pathway
Organism: Pannonibacter phragmitetus (Prokaryotes > Bacteria > Alphaproteobacteria > Pannonibacter)
Derived from the reference map by orthology, which does not show that the pathway is active here.

## Reaction sequence 1
Step 1: L-Serine <=> O-Acetyl-L-serine. L-Serine + Acetyl-CoA <=> O-Acetyl-L-serine + CoA (R00586, EC 2.3.1.30). Catalysed by serine O-acetyltransferase: APZ00_16300.
Step 2: O-Acetyl-L-serine + Hydrogen sulfide => L-Cysteine. O-Acetyl-L-serine + Hydrogen sulfide <=> L-Cysteine + Acetate (R00897, EC 2.5.1.47). Catalysed by cysteine synthase: APZ00_04730, APZ00_20685.

## Reaction sequence 2 (genes listed for only part of it)
Step 1: L-Aspartate => 4-Phospho-L-aspartate. ATP + L-Aspartate <=> ADP + 4-Phospho-L-aspartate (R00480, EC 2.7.2.4). Catalysed by aspartate kinase: APZ00_08360.
Step 2: 4-Phospho-L-aspartate => L-Aspartate 4-semialdehyde. L-Aspartate 4-semialdehyde + Orthophosphate + NADP+ <=> 4-Phospho-L-aspartate + NADPH + H+ (R02291, EC 1.2.1.11). Catalysed by aspartate-semialdehyde dehydrogenase: APZ00_07835.
Step 3: L-Aspartate 4-semialdehyde <=> L-Homoserine. L-Homoserine + NAD+ <=> L-Aspartate 4-semialdehyde + NADH + H+ (R01773, EC 1.1.1.3). Catalysed by homoserine dehydrogenase: APZ00_16430. Alternatively: L-Homoserine + NADP+ <=> L-Aspartate 4-semialdehyde + NADPH + H+ (R01775, EC 1.1.1.3). Catalysed by homoserine dehydrogenase: APZ00_16430.
Step 4: L-Homoserine <=> O-Succinyl-L-homoserine. Succinyl-CoA + L-Homoserine <=> CoA + O-Succinyl-L-homoserine (R01777, EC 2.3.1.46). Catalysed by homoserine O-acetyltransferase/O-succinyltransferase: metX (APZ00_07450).
Step 5: O-Succinyl-L-homoserine => L-Cystathionine. Reaction R03260. No gene is listed for this step.
Step 6: From the product of step 3: L-Homoserine => O-Phospho-L-homoserine. Reaction R01771. No gene is listed for this step.
Step 7: O-Phospho-L-homoserine => L-Cystathionine. Reaction R13363. No gene is listed for this step.
Step 8: L-Cystathionine => L-Homocysteine. L-Cystathionine + H2O <=> L-Homocysteine + Ammonia + Pyruvate (R01286, EC 4.4.1.13). Catalysed by cysteine-S-conjugate beta-lyase: APZ00_20730, APZ00_24575.
Step 9: L-Homocysteine => L-Methionine. 5-Methyltetrahydrofolate + L-Homocysteine <=> Tetrahydrofolate + L-Methionine (R00946, EC 2.1.1.13). Catalysed by 5-methyltetrahydrofolate--homocysteine methyltransferase: APZ00_14215. Alternatively: 5-Methyltetrahydropteroyltri-L-glutamate + L-Homocysteine <=> Tetrahydropteroyltri-L-glutamate + L-Methionine (R04405, EC 2.1.1.14). Catalysed by 5-methyltetrahydropteroyltriglutamate--homocysteine methyltransferase: APZ00_23905.

## Reaction sequence 3 (genes listed for only part of it)
Step 1: L-Methionine => S-Adenosyl-L-methionine. Orthophosphate + Diphosphate + S-Adenosyl-L-methionine <=> ATP + L-Methionine + H2O (R00177, EC 2.5.1.6). Catalysed by S-adenosylmethionine synthetase: APZ00_05060.
Step 2: S-Adenosyl-L-methionine => S-Adenosyl-L-homocysteine. Reaction R04858. No gene is listed for this step.
Step 3: S-Adenosyl-L-homocysteine => L-Homocysteine. S-Adenosyl-L-homocysteine + H2O <=> Adenosine + L-Homocysteine (R00192, EC 3.13.2.1). Catalysed by adenosylhomocysteinase: APZ00_05635.
Step 4: L-Serine + L-Homocysteine => L-Cystathionine. Reaction R01290. No gene is listed for this step.

## Further reactions
  5'-Methylthioadenosine => S-Methyl-5-thio-D-ribose 1-phosphate. 5'-Methylthioadenosine + Orthophosphate <=> Adenine + S-Methyl-5-thio-D-ribose 1-phosphate (R01402, EC 2.4.2.28). Catalysed by 5'-methylthioadenosine phosphorylase: APZ00_13390; purine-nucleoside/S-methyl-5'-thioadenosine phosphorylase / adenosine deaminase: APZ00_13495.
  S-Methyl-5-thio-D-ribose 1-phosphate <=> S-Methyl-5-thio-D-ribulose 1-phosphate (R04420, EC 5.3.1.23). Catalysed by methylthioribose-1-phosphate isomerase: APZ00_13270.
  Methanethiol => L-Methionine. O-Acetyl-L-homoserine + Methanethiol <=> L-Methionine + Acetate (R00651, EC 2.5.1.49). Catalysed by O-acetylhomoserine (thiol)-lyase: APZ00_21905.
  S-Adenosyl-L-methionine => N-Acyl-L-homoserine lactone + 5'-Methylthioadenosine. Acyl-[acyl-carrier protein] + S-Adenosyl-L-methionine <=> Acyl-carrier protein + 5'-Methylthioadenosine + N-Acyl-L-homoserine lactone (R08940, EC 2.3.1.184). Catalysed by acyl homoserine lactone synthase: APZ00_10305.
  L-Homoserine => O-Acetyl-L-homoserine. Acetyl-CoA + L-Homoserine <=> CoA + O-Acetyl-L-homoserine (R01776, EC 2.3.1.31). Catalysed by homoserine O-acetyltransferase/O-succinyltransferase: metX.
  O-Acetyl-L-homoserine => L-Homocysteine. O-Acetyl-L-homoserine + Hydrogen sulfide <=> L-Homocysteine + Acetate (R01287, EC 2.5.1.49). Catalysed by O-acetylhomoserine (thiol)-lyase: APZ00_21905.
  O-Acetyl-L-homoserine => L-Homocysteine. O-Acetyl-L-homoserine + Thiosulfate + Thioredoxin + H+ <=> L-Homocysteine + Sulfite + Thioredoxin disulfide + Acetate (R02026). Catalysed by O-acetylhomoserine (thiol)-lyase: APZ00_21905.
  2-Oxobutanoate <=> (S)-2-Aminobutanoate. (S)-2-Aminobutanoate + 2-Oxoglutarate <=> 2-Oxobutanoate + L-Glutamate (R10991, EC 2.6.1.42). Catalysed by branched-chain amino acid aminotransferase: APZ00_13550, APZ00_23495.
  (S)-2-Aminobutanoate => gamma-L-Glutamyl-L-2-aminobutyrate. ATP + L-Glutamate + (S)-2-Aminobutanoate <=> ADP + Orthophosphate + gamma-L-Glutamyl-L-2-aminobutyrate (R10993, EC 6.3.2.2). Catalysed by glutamate---cysteine ligase: APZ00_01620.
  O-Succinyl-L-homoserine => L-Homocysteine. O-Succinyl-L-homoserine + Hydrogen sulfide <=> L-Homocysteine + Succinate (R01288, EC 2.5.1.-). Catalysed by O-succinylhomoserine sulfhydrylase: APZ00_00390.
  L-Cysteine <=> Pyruvate. L-Cysteine + H2O <=> Hydrogen sulfide + Pyruvate + Ammonia (R00782, EC 4.4.1.13). Catalysed by cysteine-S-conjugate beta-lyase: APZ00_20730, APZ00_24575.
  3-Sulfino-L-alanine => 3-Sulfinylpyruvate. 3-Sulfino-L-alanine + 2-Oxoglutarate <=> 3-Sulfinylpyruvate + L-Glutamate (R02619, EC 2.6.1.1). Catalysed by aspartate aminotransferase: APZ00_13740.
  Mercaptopyruvate => Pyruvate. Mercaptopyruvate + Thioredoxin <=> Hydrogen sulfide + Pyruvate + Thioredoxin disulfide (R03105, EC 2.8.1.2). Catalysed by thiosulfate/3-mercaptopyruvate sulfurtransferase: APZ00_02105, sseA (APZ00_20700).
  L-Cysteine <=> Mercaptopyruvate. L-Cysteine + 2-Oxoglutarate <=> Mercaptopyruvate + Glutamate (R00896, EC 2.6.1.1). Catalysed by aspartate aminotransferase: APZ00_13740.
  L-Cysteate <=> 3-Sulfopyruvate. L-Cysteate + 2-Oxoglutarate <=> 3-Sulfopyruvate + L-Glutamate (R02433, EC 2.6.1.1). Catalysed by aspartate aminotransferase: APZ00_13740.
  L-Cystine => Thiocysteine. L-Cystine + H2O <=> Pyruvate + Ammonia + Thiocysteine (R02408, EC 4.4.1.13). Catalysed by cysteine-S-conjugate beta-lyase: APZ00_20730, APZ00_24575.
  L-Serine => Dehydroalanine. L-Serine <=> Dehydroalanine + H2O (R00590, EC 4.3.1.17). Catalysed by L-serine dehydratase: APZ00_21010.
  O-Phospho-L-serine <=> 3-Phosphonooxypyruvate. O-Phospho-L-serine + 2-Oxoglutarate <=> 3-Phosphonooxypyruvate + L-Glutamate (R04173, EC 2.6.1.52). Catalysed by phosphoserine aminotransferase: APZ00_09605.
  3-Phosphonooxypyruvate <=> 3-Phospho-D-glycerate. 3-Phospho-D-glycerate + NAD+ <=> 3-Phosphonooxypyruvate + NADH + H+ (R01513, EC 1.1.1.95). Catalysed by D-3-phosphoglycerate dehydrogenase / 2-oxoglutarate reductase: APZ00_03800, APZ00_09610, APZ00_11095, APZ00_14640.
  O-Phospho-L-serine => L-Cysteine. O-Phospho-L-serine + Hydrogen sulfide <=> L-Cysteine + Orthophosphate (R07274, EC 2.5.1.47). Catalysed by cysteine synthase: APZ00_04730, APZ00_20685.
  1-Aminocyclopropane-1-carboxylate => 2-Oxobutanoate. 1-Aminocyclopropane-1-carboxylate + H2O <=> 2-Oxobutanoate + Ammonia (R00997, EC 3.5.99.7). Catalysed by 1-aminocyclopropane-1-carboxylate deaminase: APZ00_21830.
  (2R)-3-Sulfolactate <=> 3-Sulfopyruvate. (2R)-3-Sulfolactate + NAD+ <=> 3-Sulfopyruvate + NADH + H+ (R07136, EC 1.1.1.37). Catalysed by malate dehydrogenase: APZ00_05485.
  (2R)-3-Sulfolactate <=> 3-Sulfopyruvate. (2R)-3-Sulfolactate + NADP+ <=> 3-Sulfopyruvate + NADPH + H+ (R07137, EC 1.1.1.338). Catalysed by (2R)-3-sulfolactate dehydrogenase (NADP+): APZ00_23875.

The pathway described above: Cysteine and methionine metabolism - Pannonibacter phragmitetus
KEGG pathway pphr00270
Class: Metabolism > Amino acid metabolism

Cysteine and methionine are sulfur-containing amino acids. Cysteine is synthesized from serine through different pathways in different organism groups. In bacteria and plants, cysteine is converted from serine (via acetylserine) by transfer of hydrogen sulfide. In animals, methionine-derived homocysteine is used as sulfur source and its condensation product with serine (cystathionine) is converted to cysteine. Cysteine is metabolized to pyruvate in multiple routes. Methionine is an essential amino acid, which animals cannot synthesize. In bacteria and plants, methionine is synthesized from aspartate. S-Adenosylmethionine (SAM), synthesized from methionine and ATP, is a methyl group donor in many important transfer reactions including DNA methylation for regulation of gene expression. SAM may also be used to regenerate methionine in the methionine salvage pathway.

## Modules complete in this genome
  Cysteine biosynthesis, serine => cysteine (M00021)
